Organism: Propionimicrobium lymphophilum ACS-093-V-SCH5. Proteins placed by automatic annotation (unreviewed entries).

Sub-pathway: glycine from L-serine
Step 1 of 1: glycine hydroxymethyltransferase (EC 2.1.2.1). Genes: glyA (HMPREF9306_01910, S2VZP9)
  (6R)-5,10-methylene-5,6,7,8-tetrahydrofolate + glycine + H2O = (6S)-5,6,7,8-tetrahydrofolate + L-serine [RHEA:15481]

Pathway: glycine biosynthesis (amino-acid biosynthesis) in Propionimicrobium lymphophilum ACS-093-V-SCH5.
